Organism: Pochonia chlamydosporia 170. Proteins placed by automatic annotation (unreviewed entries).

Sub-pathway: (S)-3-hydroxy-3-methylglutaryl-CoA from 3-isovaleryl-CoA
Step 2 of 3: methylcrotonoyl-CoA carboxylase (EC 6.4.1.4). Genes: VFPPC_04696 (A0A179FTK4)
  3-methylbut-2-enoyl-CoA + hydrogencarbonate + ATP = 3-methyl-(2E)-glutaconyl-CoA + ADP + phosphate + H(+) [RHEA:13589]

Pathway: L-leucine degradation (amino-acid degradation) in Pochonia chlamydosporia 170.
